Phosphonate and phosphinate metabolism in Leishmania donovani
Subsystem of Path2Models BMID000000142254, a genome-scale metabolic model of Leishmania donovani. It holds 1 reaction and 1 gene.
The model assigns no subsystems; reactions are grouped by the KEGG pathway of their KEGG reaction, so a group may be only a fragment of its pathway. Arrows are two-way because the pipeline did not curate directions.

1. CTP:ethanolamine-phosphate cytidylyltransferase, EC 2.7.7.14
   H(+) + diphosphate(3-) + CMP-2-aminoethylphosphonate ⇌ (2-aminoethyl)phosphonic acid zwitterion + CTP(3-)  (intracellular)
   Genes: LDBPK_320940